Protein translocation > peroxisome > importomer translocation system > receptor polyubiquitination system > component Pex2
Oryza brachyantha, MapMan bin assignment (PLAZA 5.0)

Identifier: 23.4.1.4.1
Parent bin: Protein translocation > peroxisome > importomer translocation system > receptor polyubiquitination system

Genes assigned to this bin (1):
- LOC102718650 (peroxisome biogenesis protein 2)
